Lipoprotein biosynthesis (signal peptide cleavage) in Calothrix parasitica NIES-267

Class: Protein modification. Proteins placed by automatic annotation (unreviewed entries).

Other members. Genes: lspA (NIES267_67070, A0A1Z4M1E4)
